Organism: Moraxella bovoculi 237. Proteins placed by automatic annotation (unreviewed entries).

Sub-pathway: D-alanine from L-alanine
Step 1 of 1: alanine racemase (EC 5.1.1.1). Genes: alr (MBO_02325, A0A066UP41)
  L-alanine = D-alanine [RHEA:20249]

Pathway: D-alanine biosynthesis (amino-acid biosynthesis) in Moraxella bovoculi 237.
